CNOT10: predicted functional interactions
Reactome functional interaction network. Organism: Homo sapiens.

- CNOT10 has a predicted functional interaction (classifier score) with DDX3X (0.88), PUM1 (0.88), SAMD4B (0.91), TNRC6B (0.89).